A KEGG organism pathway
Organism: Dipodomys spectabilis (banner-tailed kangaroo rat) (Eukaryotes > Animals > Mammals > Rodents)
Projected from a reference pathway through KEGG orthologs, so not all of it need apply to this organism.

[Genes]
- Pikfyve (122107349): 1-phosphatidylinositol 3-phosphate 5-kinase [K00921; EC 2.7.1.150]
- 122115975: lysosomal acid lipase/cholesteryl ester hydrolase-like [K01052; EC 3.1.1.13]
- 122115978: lysosomal acid lipase/cholesteryl ester hydrolase-like [K01052; EC 3.1.1.13]
- Ppt2 (122111054): lysosomal thioesterase PPT2 isoform X1 [K01074; EC 3.1.2.22]
- Ppt1 (122112006): palmitoyl-protein thioesterase 1 [K01074; EC 3.1.2.22]
- Nagpa (122123874): N-acetylglucosamine-1-phosphodiester alpha-N-acetylglucosaminidase [K01125; EC 3.1.4.45]
- Galns (122127911): N-acetylgalactosamine-6-sulfatase [K01132; EC 3.1.6.4]
- Arsa (122123644): arylsulfatase A [K01134; EC 3.1.6.8]
- Arsb (122117171): arylsulfatase B [K01135; EC 3.1.6.12]
- Ids (122108468): iduronate 2-sulfatase [K01136; EC 3.1.6.13]
- Gns (122124252): N-acetylglucosamine-6-sulfatase isoform X1 [K01137; EC 3.1.6.14]
- Dnase2 (122100303): deoxyribonuclease-2-alpha [K01158; EC 3.1.22.1]
- Dnase2b (122103676): deoxyribonuclease-2-beta [K01158; EC 3.1.22.1]
- Neu1 (122111371): sialidase-1 [K01186; EC 3.2.1.18]
- Gla (122096890): alpha-galactosidase A [K01189; EC 3.2.1.22]
- Manba (122127123): beta-mannosidase [K01192; EC 3.2.1.25]
- Gusb (122114877): beta-glucuronidase isoform X1 [K01195; EC 3.2.1.31]
- Hyal2 (122095747): hyaluronidase-2 [K01197; EC 3.2.1.35]
- Hyal1 (122095748): hyaluronidase-1 isoform X1 [K01197; EC 3.2.1.35]
- Hyal3 (122095751): hyaluronidase-3 [K01197; EC 3.2.1.35]
- Hyal4 (122121740): hyaluronidase-4 [K01197; EC 3.2.1.35]
- 122121764: hyaluronidase-like [K01197; EC 3.2.1.35]
- Spam1 (122121765): hyaluronidase PH-20 [K01197; EC 3.2.1.35]
- 122121869: hyaluronidase PH-20-like [K01197; EC 3.2.1.35]
- Gba1 (122109271): lysosomal acid glucosylceramidase isoform X1 [K01201; EC 3.2.1.45]
- Galc (122118696): galactocerebrosidase isoform X1 [K01202; EC 3.2.1.46]
- Naga (122123599): alpha-N-acetylgalactosaminidase [K01204; EC 3.2.1.49]
- Naglu (122103410): alpha-N-acetylglucosaminidase [K01205; EC 3.2.1.50]
- Fuca1 (122115238): tissue alpha-L-fucosidase [K01206; EC 3.2.1.51]
- 122123499: plasma alpha-L-fucosidase-like [K01206; EC 3.2.1.51]
- 122124075: plasma alpha-L-fucosidase-like [K01206; EC 3.2.1.51]
- 122124152: plasma alpha-L-fucosidase-like [K01206; EC 3.2.1.51]
- Idua (122102189): alpha-L-iduronidase [K01217; EC 3.2.1.76]
- Ctsc (122114582): dipeptidyl peptidase 1 isoform X1 [K01275; EC 3.4.14.1]
- Tpp1 (122117653): tripeptidyl-peptidase 1 isoform X1 [K01279; EC 3.4.14.9]
- 122113370: cathepsin G-like [K01319; EC 3.4.21.20]
- Ctsb (122125257): cathepsin B isoform X1 [K01363; EC 3.4.22.1]
- 122112157: LOW QUALITY PROTEIN: procathepsin L-like [K01365; EC 3.4.22.15]
- 122113644: procathepsin L-like [K01365; EC 3.4.22.15]
- 122113659: procathepsin L-like isoform X1 [K01365; EC 3.4.22.15]
- 122113774: procathepsin L-like [K01365; EC 3.4.22.15]
- 122113775: procathepsin L-like isoform X1 [K01365; EC 3.4.22.15]
- 122113776: procathepsin L-like [K01365; EC 3.4.22.15]
- 122113777: procathepsin L-like [K01365; EC 3.4.22.15]
- 122113778: procathepsin L-like [K01365; EC 3.4.22.15]
- 122113780: procathepsin L-like [K01365; EC 3.4.22.15]
- 122114887: procathepsin L-like [K01365; EC 3.4.22.15]
- Ctsh (122123430): pro-cathepsin H [K01366; EC 3.4.22.16]
- Ctss (122109432): cathepsin S isoform X1 [K01368; EC 3.4.22.27]
- Lgmn (122118712): legumain isoform X1 [K01369; EC 3.4.22.34]
- Ctsk (122109759): cathepsin K [K01371; EC 3.4.22.38]
- Ctsf (122104746): cathepsin F [K01373; EC 3.4.22.41]
- Ctso (122097825): cathepsin O [K01374; EC 3.4.22.42]
- Ctsd (122102049): cathepsin D [K01379; EC 3.4.23.5]
- Ctse (122109754): cathepsin E [K01382; EC 3.4.23.34]
- Aga (122126481): N(4)-(beta-N-acetylglucosaminyl)-L-asparaginase [K01444; EC 3.5.1.26]
- Sgsh (122099370): N-sulphoglucosamine sulphohydrolase isoform X1 [K01565; EC 3.10.1.1]
- Atp6v1h (122121937): V-type H+-transporting ATPase subunit H [K02144]
- Atp6v1a (122105668): V-type proton ATPase catalytic subunit A [K02145; EC 7.1.2.2]
- Atp6v0d2 (122096733): V-type H+-transporting ATPase subunit d [K02146]
- Atp6v0d1 (122126080): V-type H+-transporting ATPase subunit d [K02146]
- Atp6v1b1 (122125184): V-type proton ATPase subunit B, kidney isoform [K02147]
- Atp6v1b2 (122125382): V-type proton ATPase subunit B, brain isoform [K02147]
- Atp6v1c1 (122102325): V-type H+-transporting ATPase subunit C [K02148]
- Atp6v1c2 (122108768): V-type H+-transporting ATPase subunit C [K02148]
- Atp6v1d (122117996): V-type H+-transporting ATPase subunit D [K02149]
- Atp6v1e1 (122101671): V-type H+-transporting ATPase subunit E [K02150]
- Atp6v1e2 (122104596): V-type H+-transporting ATPase subunit E [K02150]
- Atp6v1f (122121778): V-type H+-transporting ATPase subunit F [K02151]
- Atp6v1g1 (122107108): V-type H+-transporting ATPase subunit G [K02152]
- Atp6v1g2 (122111410): V-type H+-transporting ATPase subunit G [K02152]
- Atp6v1g3 (122126757): V-type H+-transporting ATPase subunit G [K02152]
- Atp6v0e1 (122099538): V-type H+-transporting ATPase subunit e [K02153]
- Atp6v0e2 (122105918): V-type H+-transporting ATPase subunit e [K02153]
- Atp6v0a2 (122098531): V-type proton ATPase 116 kDa subunit a2 [K02154]
- Atp6v0a1 (122101510): V-type proton ATPase 116 kDa subunit a1 isoform X1 [K02154]
- Tcirg1 (122104872): V-type proton ATPase 116 kDa subunit a3 isoform X1 [K02154]
- Atp6v0a4 (122105867): V-type proton ATPase 116 kDa subunit a isoform X1 [K02154]
- Atp6v0c (122123855): V-type H+-transporting ATPase 16kDa proteolipid subunit [K02155]
- Atp6v0b (122109963): V-type H+-transporting ATPase 21kDa proteolipid subunit [K03661]
- Atp6ap1 (122096996): V-type H+-transporting ATPase S1 subunit [K03662]
- 122111333: V-type H+-transporting ATPase S1 subunit [K03662]
- 122108204: ragulator complex protein LAMTOR3-like [K04370]
- 122117272: ragulator complex protein LAMTOR3-like [K04370]
- Lamtor3 (122127184): ragulator complex protein LAMTOR3 isoform X1 [K04370]
- Clta (122123836): clathrin light chain A [K04644]
- Cltb (122096507): clathrin light chain B isoform X1 [K04645]
- Cltc (122118131): LOW QUALITY PROTEIN: clathrin heavy chain 1 [K04646]
- Mcoln1 (122119681): mucolipin 1 [K04992]
- Mcoln2 (122106988): mucolipin 2 [K04993]
- Mcoln3 (122112378): mucolipin 3 [K04994]
- Clcn7 (122123791): chloride channel 7 [K05016]
- Tlr3 (122125841): toll-like receptor 3 [K05401]
- Tlr7 (122108540): toll-like receptor 7 [K05404]
- Abca2 (122099705): ATP-binding cassette sub-family A member 2 isoform X1 [K05642]
- Abca5 (122128398): cholesterol transporter ABCA5 isoform X1 [K05648]
- Abcb9 (122098577): ABC-type oligopeptide transporter ABCB9 isoform X1 [K05656]
- Pla2g15 (122126252): phospholipase A2 group XV [K06129; EC 3.1.1.5]
- Cd63 (122124344): CD63 antigen [K06497]
- Cd68 (122100371): macrosialin [K06501]
- Lamp2 (122095402): lysosome-associated membrane glycoprotein 2 isoform X1 [K06528]
- Lamp1 (122122738): lysosome-associated membrane glycoprotein 1 isoform X1 [K06528]
- Cd164 (122105380): sialomucin core protein 24 [K06546]
- Lamp3 (122125081): lysosome-associated membrane glycoprotein 3 isoform X1 [K06562]
- Igf2r (122116120): cation-independent mannose-6-phosphate receptor [K06564]
- Mtor (122121508): serine/threonine-protein kinase mTOR [K07203; EC 2.7.11.1]
- Rptor (122099358): regulatory-associated protein of mTOR [K07204]
- Rab7a (122099837): ras-related protein Rab-7a [K07897; EC 3.6.5.2]
- Arl8b (122108011): ADP-ribosylation factor-like protein 8 [K07955]
- Arl8a (122109454): ADP-ribosylation factor-like protein 8 [K07955]
- Slc2a6 (122108968): solute carrier family 2, facilitated glucose transporter member 6 [K08144]
- Gnptab (122119119): N-acetylglucosamine-1-phosphotransferase subunits alpha/beta isoform X1 [K08239; EC 2.7.8.17]
- Mlst8 (122123877): target of rapamycin complex subunit LST8 [K08266]
- Bloc1s4 (122099746): biogenesis of lysosome-related organelles complex 1 subunit 4 [K08366]
- Stx17 (122121061): syntaxin 17 [K08491]
- Snap29 (122095914): synaptosomal-associated protein 29 [K08509]
- Vamp8 (122116871): vesicle-associated membrane protein 8 [K08512]
- Vamp7 (122097019): vesicle-associated membrane protein 7 isoform X1 [K08515]
- Napsa (122125622): napsin-A [K08565; EC 3.4.23.-]
- Ctsz (122124613): cathepsin Z [K08568; EC 3.4.18.1]
- Ctsw (122105345): cathepsin W [K08569; EC 3.4.22.-]
- Tfe3 (122098791): transcription factor E3 isoform X1 [K09105]
- Mitf (122108080): microphthalmia-associated transcription factor isoform X1 [K09455]
- Gnptg (122123795): N-acetylglucosamine-1-phosphate transferase, gamma subunit [K10087]
- M6pr (122127014): cation-dependent mannose-6-phosphate receptor [K10089]
- 122095671: toll-like receptor 9 isoform X1 [K10161]
- Tlr8 (122108518): toll-like receptor 8 [K10170]
- Hgsnat (122107659): heparan-alpha-glucosaminide N-acetyltransferase [K10532; EC 2.3.1.78]
- Telo2 (122123739): telomere length regulation protein TEL2 homolog [K11137]
- Ap2a2 (122099950): AP-2 complex subunit alpha-2 isoform X1 [K11824]
- Ap2a1 (122125716): AP-2 complex subunit alpha-1 [K11824]
- Ap2b1 (122119749): AP-2 complex subunit beta isoform X1 [K11825]
- Ap2m1 (122099411): AP-2 complex subunit mu isoform X1 [K11826]
- Ap2s1 (122125756): AP-2 complex subunit sigma [K11827]
- Slc17a5 (122113986): sialin [K12301]
- Entpd4 (122123491): ectonucleoside triphosphate diphosphohydrolase 4 isoform X1 [K12305; EC 3.6.1.6]
- Mfsd8 (122112001): major facilitator superfamily domain-containing protein 8 isoform X1 [K12307]
- Glb1 (122096017): beta-galactosidase [K12309; EC 3.2.1.23]
- Ctbs (122108492): di-N-acetylchitobiase [K12310; EC 3.2.1.-]
- Man2b1 (122100236): lysosomal alpha-mannosidase isoform X1 [K12311; EC 3.2.1.24]
- 122119714: lysosomal alpha-mannosidase-like isoform X1 [K12311; EC 3.2.1.24]
- Gaa (122099397): lysosomal alpha-glucosidase [K12316; EC 3.2.1.20]
- Slc11a1 (122107485): natural resistance-associated macrophage protein 1 [K12347]
- Asah1 (122125834): acid ceramidase [K12348; EC 3.5.1.23]
- Smpd1 (122117631): sphingomyelin phosphodiesterase [K12350; EC 3.1.4.12]
- Cln6 (122122995): ceroid-lipofuscinosis neuronal protein 6 [K12359]
- Cln8 (122116215): ceroid-lipofuscinosis neuronal protein 8 [K12360]
- Hexb (122117097): beta-hexosaminidase subunit beta [K12373; EC 3.2.1.52]
- Hexa (122122979): beta-hexosaminidase subunit alpha isoform X1 [K12373; EC 3.2.1.52]
- Psapl1 (122099756): proactivator polypeptide-like 1 [K12382]
- Psap (122116482): prosaposin isoform X1 [K12382]
- Gm2a (122115455): ganglioside GM2 activator [K12383]
- Scarb2 (122106739): lysosome membrane protein 2 [K12384]
- Npc1 (122104277): NPC intracellular cholesterol transporter 1 [K12385]
- Ctns (122124841): cystinosin isoform X1 [K12386]
- Laptm4b (122102425): lysosomal-associated transmembrane protein [K12387]
- Laptm4a (122108803): lysosomal-associated transmembrane protein [K12387]
- Laptm5 (122121486): lysosomal-associated transmembrane protein [K12387]
- Sort1 (122109511): sortilin [K12388]
- Cln3 (122096321): battenin [K12389]
- Cln5 (122112520): ceroid-lipofuscinosis neuronal protein 5 [K12390]
- Ap1g2 (122113403): AP-1 complex subunit gamma-1 [K12391]
- Ap1g1 (122126107): AP-1 complex subunit gamma-1 [K12391]
- Ap1b1 (122097153): AP-1 complex subunit beta-1 [K12392]
- Ap1m1 (122100843): AP-1 complex subunit mu [K12393]
- Ap1m2 (122119809): AP-1 complex subunit mu [K12393]
- Ap1s2 (122108505): AP-1 complex subunit sigma 1/2 [K12394]
- Ap1s1 (122113828): AP-1 complex subunit sigma 1/2 [K12394]
- Ap1s3 (122107493): AP-1 complex subunit sigma-3 [K12395]
- Ap3d1 (122122723): AP-3 complex subunit delta [K12396]
- Ap3b2 (122101458): AP-3 complex subunit beta [K12397]
- Ap3b1 (122117135): AP-3 complex subunit beta [K12397]
- Ap3m2 (122107671): AP-3 complex subunit mu [K12398]
- Ap3m1 (122116476): AP-3 complex subunit mu [K12398]
- Ap3s1 (122101982): AP-3 complex subunit sigma-1 isoform X1 [K12399]
- Ap4e1 (122114463): AP-4 complex subunit epsilon-1 [K12400]
- Ap4b1 (122118318): AP-4 complex subunit beta-1 [K12401]
- Ap4m1 (122113581): AP-4 complex subunit mu-1 [K12402]
- Ap4s1 (122106114): AP-4 complex subunit sigma-1 [K12403]
- Gga2 (122116179): ADP-ribosylation factor-binding protein GGA [K12404]
- Gga1 (122119132): ADP-ribosylation factor-binding protein GGA [K12404]
- Gga3 (122128330): ADP-ribosylation factor-binding protein GGA [K12404]
- Ctsa (122120213): lysosomal protective protein [K13289; EC 3.4.16.5]
- Npc2 (122118758): NPC intracellular cholesterol transporter 2 [K13443]
- Sumf1 (122108211): formylglycine-generating enzyme [K13444; EC 1.8.3.7]
- Tpcn2 (122105225): two pore calcium channel protein 2 [K14077]
- Slc36a4 (122112445): proton-coupled amino acid transporter 4 isoform X1 [K14209]
- 122115400: proton-coupled amino acid transporter 3-like [K14209]
- 122115454: proton-coupled amino acid transporter 2-like [K14209]
- 122115484: proton-coupled amino acid transporter 1 [K14209]
- Acp5 (122119775): tartrate-resistant acid phosphatase type 5 isoform X1 [K14379; EC 3.1.3.2]
- Acp2 (122104990): lysosomal acid phosphatase [K14410; EC 3.1.3.2]
- Slc15a4 (122098851): solute carrier family 15 member 4 [K14638]
- Slc15a3 (122105000): solute carrier family 15 member 3 [K14638]
- Slc38a9 (122117311): sodium-coupled neutral amino acid transporter 9 isoform X1 [K14995]
- Slc29a1 (122101520): equilibrative nucleoside transporter 1 [K15014]
- Slc29a2 (122104923): equilibrative nucleoside transporter 2 [K15014]
- Slc29a3 (122116523): equilibrative nucleoside transporter 3 isoform X1 [K15014]
- Tfeb (122101498): transcription factor EB [K15590]
- Akt1s1 (122125705): proline-rich AKT1 substrate 1 [K16184]
- Rraga (122118973): Ras-related GTP-binding protein A/B [K16185]
- Rragb (122128313): Ras-related GTP-binding protein A/B [K16185]
- Rragd (122107790): Ras-related GTP-binding protein C/D [K16186]
- Rragc (122109045): Ras-related GTP-binding protein C/D [K16186]
- Lamtor5 (122107088): ragulator complex protein LAMTOR5 [K16344]
- Bloc1s2 (122116000): biogenesis of lysosome-related organelles complex 1 subunit 2 [K16750]
- Tpcn1 (122098476): two pore calcium channel protein 1 [K16896]
- Vps26b (122104138): vacuolar protein sorting-associated protein 26B [K18466]
- Vps26a (122122291): vacuolar protein sorting-associated protein 26A [K18466]
- Vps29 (122098581): vacuolar protein sorting-associated protein 29 isoform X1 [K18467]
- 122125389: vacuolar protein sorting-associated protein 29 [K18467]
- 122125410: vacuolar protein sorting-associated protein 29 [K18467]
- 122126589: vacuolar protein sorting-associated protein 29 [K18467]
- Vps35 (122096843): vacuolar protein sorting-associated protein 35 [K18468]
- Ap5b1 (122105305): AP-5 complex subunit beta-1 [K19022]
- Ap5m1 (122110092): AP-5 complex subunit mu-1 [K19023]
- Ap5s1 (122120263): AP-5 complex subunit sigma-1 [K19024]
- Ap5z1 (122113741): AP-5 complex subunit zeta-1 [K19025]
- Spg11 (122114547): spatacsin isoform X1 [K19026]
- Zfyve26 (122117972): zinc finger FYVE domain-containing protein 26 [K19027]
- Vps13a (122095114): vacuolar protein sorting-associated protein 13A/C [K19525]
- Vps13c (122114543): vacuolar protein sorting-associated protein 13A/C [K19525]
- Snapin (122109332): SNARE-associated protein Snapin [K20002]
- Osbpl1a (122104399): oxysterol-binding protein-related protein 1/2 [K20174]
- Osbpl2 (122124989): oxysterol-binding protein-related protein 1/2 [K20174]
- Vps11 (122110317): vacuolar protein sorting-associated protein 11 [K20179]
- Vps16 (122120235): vacuolar protein sorting-associated protein 16 [K20180]
- Vps18 (122114608): vacuolar protein sorting-associated protein 18 [K20181]
- Vps33a (122098561): vacuolar protein sorting-associated protein 33A [K20182]
- Vps39 (122114612): Vam6/Vps39-like protein vacuolar protein sorting-associated protein 39 [K20183]
- Vps41 (122120827): vacuolar protein sorting-associated protein 41 [K20184]
- Bloc1s1 (122124163): biogenesis of lysosome-related organelles complex 1 subunit 1 [K20185]
- Bloc1s5 (122114044): biogenesis of lysosome-related organelles complex 1 subunit 5 [K20187]
- Bloc1s6 (122114513): biogenesis of lysosome-related organelles complex 1 subunit 6 [K20188]
- Dtnbp1 (122107008): dysbindin [K20189]
- Lamtor1 (122114341): ragulator complex protein LAMTOR1 [K20397]
- Lamtor2 (122109374): ragulator complex protein LAMTOR2 [K20398]
- Lamtor4 (122113756): ragulator complex protein LAMTOR4 [K20399]
- Deptor (122102348): DEP domain-containing mTOR-interacting protein [K20402]
- Tti1 (122120221): TELO2-interacting protein 1 homolog [K20403]
- Osbp (122104900): oxysterol-binding protein 1 [K20456]
- Osbpl7 (122103436): oxysterol-binding protein-related protein 3/6/7 [K20463]
- Osbpl3 (122112166): oxysterol-binding protein-related protein 3/6/7 [K20463]
- Osbpl6 (122114997): oxysterol-binding protein-related protein 3/6/7 [K20463]
- Osbpl5 (122102054): oxysterol-binding protein-related protein 5 [K20464]
- Kxd1 (122100895): KxDL motif-containing protein 1 [K20818]
- Borcs5 (122101243): BLOC-1 related complex subunit 5 [K20819]
- Borcs6 (122100407): BLOC-1 related complex subunit 6 [K20820]
- Borcs7 (122115824): BLOC-1 related complex subunit 7 [K20821]
- Borcs8 (122100838): BLOC-1 related complex subunit 8 [K20822]
- Slc11a2 (122098342): natural resistance-associated macrophage protein 2 isoform X1 [K21398]
- Fig4 (122104173): phosphatidylinositol 3,5-bisphosphate 5-phosphatase [K22913; EC 3.1.3.-]
- Plekhm1 (122103336): pleckstrin homology domain-containing family M member 1 [K23282]
- Ostm1 (122118241): osteopetrosis-associated transmembrane protein 1 (chloride channel 7 beta subunit) [K23863]
- Dmxl1 (122101977): rabconnectin-3a [K24155]
- Dmxl2 (122114344): rabconnectin-3a [K24155]
- Rogdi (122123692): protein rogdi [K24628]
- Wdr7 (122104282): rabconnectin-3b [K24738]
- Tmem175 (122102197): endosomal/lysosomal potassium channel TMEM175 [K24915]
- Ncoa7 (122112476): nuclear receptor coactivator 7 [K25442]
- Lyset (122118689): lysosomal enzyme trafficking factor [K26747]
- Gpr155 (122120110): lysosomal cholesterol signaling protein [K28455]

The pathway described above: Lysosome - Dipodomys spectabilis (banner-tailed kangaroo rat)
KEGG pathway dsp04142
Class: Cellular Processes > Transport and catabolism
